# Fanconi anemia pathway - Styela clava (leathery sea squirt)
KEGG pathway sclv03460
Organism: Styela clava (leathery sea squirt) (Eukaryotes > Animals > other Chordates > Tunicates)
The steps and any description are KEGG's general ones. This genome's genes are matched to them by orthology.
Class: Genetic Information Processing > Replication and repair

## Interactions and regulation (reference wiring, genes placed by orthology)
* Key: -> activation, -| inhibition, => induced expression, =| repressed expression, --- binding, -+- dissociation, ..> indirect effect, -/- lost interaction, ... state change.
* The complex of 120328126 [ATRIP] + 120347281 [ATR] phosphorylates 120330877 [FANCM], 120345125 [FANCA] and 120339473 [FANCI]
* 120330877 [FANCM] --- 120332575 [FAAP24]
* 120332575 [FAAP24] --- 120332296 [TELO2]
* 120332296 [TELO2] -> 120347281 [ATR]
* the complex of 120335652 [USP1] + 120327278 [WDR48] -| 120335248 [FANCL]/120336270 [FANCL]
* The complex of 120330877 [FANCM] + 120335248 [FANCL]/120336270 [FANCL] + 120345125 [FANCA] + 120328302 [UBE2T] + 120332575 [FAAP24] + 120328154 [HES1]/120328854 [HES1] ubiquitinates 120339473 [FANCI] and 120333124 [FANCD2]
* 120333124 [FANCD2] -> 120330275 [FAN1]
* 120330275 [FAN1] -> the complex of 120346937 [MLH1] + 120340950 [PMS2]
* the complex of 120339823 [RMI1] + 120326759 [TOP3]/120345295 [TOP3] --- 120330877 [FANCM]; 120346405 [RFA1]/120334879 [RFA2]/120330187 [RPA3]
* 120346345 [BRIP1] -> the complex of 120346937 [MLH1] + 120340950 [PMS2]

## Genes
* 120328126: uncharacterized protein LOC120328126 isoform X1 [K10905]
* 120347281: serine/threonine-protein kinase atr-like isoform X1 [K06640; EC 2.7.11.1]
* 120330877: Fanconi anemia group M protein-like isoform X1 [K10896]
* 120332575: Fanconi anemia core complex-associated protein 24-like [K10898]
* 120332296: telomere length regulation protein TEL2 homolog isoform X1 [K11137]
* 120328154: uncharacterized protein LOC120328154 [K06054]
* 120328854: enhancer of split mbeta protein-like [K06054]
* 120345125: uncharacterized protein LOC120345125 isoform X1 [K10888]
* 120335248: E3 ubiquitin-protein ligase FANCL-like isoform X1 [K10606; EC 2.3.2.27]
* 120336270: E3 ubiquitin-protein ligase FANCL-like [K10606; EC 2.3.2.27]
* 120327278: WD repeat-containing protein 48-like [K15361]
* 120335652: ubiquitin carboxyl-terminal hydrolase 1-like [K11832; EC 3.4.19.12]
* 120328302: ubiquitin-conjugating enzyme E2 T-like [K13960; EC 2.3.2.23]
* 120339473: Fanconi anemia group I protein-like isoform X1 [K10895]
* 120333124: Fanconi anemia group D2 protein-like [K10891]
* 120337244: DNA repair protein RAD51 homolog 3-like [K10870]
* 120333870: DNA repair protein RAD51 homolog A [K04482]
* 120346345: Fanconi anemia group J protein homolog [K15362; EC 5.6.2.3]
* 120330275: fanconi-associated nuclease 1-like isoform X1 [K15363; EC 3.1.21.-, 3.1.4.1]
* 120346937: DNA mismatch repair protein Mlh1-like [K08734]
* 120340950: mismatch repair endonuclease PMS2-like [K10858]
* 120344846: DNA repair protein REV1-like [K03515; EC 2.7.7.-]
* 120341041: LOW QUALITY PROTEIN: uncharacterized protein LOC120341041 [K02350; EC 2.7.7.7]
* 120332163: DNA polymerase eta-like [K03509; EC 2.7.7.7]
* 120339823: recQ-mediated genome instability protein 1-like [K10990]
* 120326759: LOW QUALITY PROTEIN: DNA topoisomerase 3-alpha-like [K03165; EC 5.6.2.1]
* 120345295: DNA topoisomerase 3-beta-1-like isoform X1 [K03165; EC 5.6.2.1]
* 120346405: replication protein A 70 kDa DNA-binding subunit-like [K07466]
* 120334879: replication protein A 32 kDa subunit-A-like [K10739]
* 120330187: replication protein A 14 kDa subunit-like [K10740]
* 120338006: crossover junction endonuclease MUS81-like [K08991; EC 3.1.22.-]
* 120340720: crossover junction endonuclease MUS81-like [K08991; EC 3.1.22.-]
* 120327618: crossover junction endonuclease EME1-like isoform X1 [K10882; EC 3.1.22.-]
* 120327619: crossover junction endonuclease EME1-like isoform X1 [K10882; EC 3.1.22.-]
* 120329988: DNA repair endonuclease XPF-like [K10848; EC 3.1.-.-]
* 120347213: DNA excision repair protein ERCC-1-like [K10849]
* 120346330: structure-specific endonuclease subunit slx1-like [K15078; EC 3.6.1.-]
